Organism: Rubidibacter lacunae KORDI 51-2. Proteins placed by automatic annotation (unreviewed entries).

Member: preQ1 synthase (EC 1.7.1.13). Genes: queF (KR51_00000120, U5DF58)
  7-aminomethyl-7-carbaguanine + 2 NADP(+) = 7-cyano-7-carbaguanine + 2 NADPH + 3 H(+) [RHEA:13409]
Member: tRNA-guanosine(34) preQ1 transglycosylase (EC 2.4.2.29). Genes: tgt (KR51_00004410, U5DPM6)
  7-aminomethyl-7-carbaguanine + guanosine(34) in tRNA = 7-aminomethyl-7-carbaguanosine(34) in tRNA + guanine [RHEA:24104]
Member: S-adenosylmethionine:tRNA ribosyltransferase-isomerase (EC 2.4.99.17). Genes: queA (KR51_00036380, U5DE05)
  7-aminomethyl-7-carbaguanosine(34) in tRNA + S-adenosyl-L-methionine = epoxyqueuosine(34) in tRNA + adenine + L-methionine + 2 H(+) [RHEA:32155]
Member: epoxyqueuosine reductase (EC 1.17.99.6). Genes: queG (KR51_00036360, U5DH20)
  epoxyqueuosine(34) in tRNA + AH2 = queuosine(34) in tRNA + A + H2O [RHEA:32159]

Pathway: tRNA-queuosine biosynthesis (trna modification) in Rubidibacter lacunae KORDI 51-2.
